One subsystem of EMBL GEMs Treponema saccharophilum DSM 2985, a genome-scale metabolic model of Treponema saccharophilum DSM 2985: 4 reactions and 1 gene.
The model file names no subsystems; reactions are grouped by the subsystem or pathway that their identifiers have in BiGG, VMH, KEGG or MetaCyc, so a group may be only a fragment of its pathway.

- Farnesyl diphosphate + 7 Isopentenyl diphosphate => 7 Diphosphate + (E,E,E,E,E,E,E,Z,Z) Decaprenyl diphosphate in the cytosol. DCPDPS, no gene assigned.
- Isopentenyl diphosphate + (E,E,E,E,E,E,E,Z,Z) Decaprenyl diphosphate => Diphosphate + Undecaprenyl diphosphate in the cytosol. UDPDPS2, encoded by WP_002705383.1.
- Farnesyl diphosphate + 7 Isopentenyl diphosphate => 7 Diphosphate + All trans Decaprenyl diphosphate in the cytosol. Decaprenyl synthase (EC 2.5.1.91), encoded by WP_002705383.1.
- Isopentenyl diphosphate + All trans Decaprenyl diphosphate => Diphosphate + Undecaprenyl diphosphate in the cytosol. Undecaprenyl-diphosphate synthase, encoded by WP_002705383.1.

Subsystem: Polyprenyl Metabolism